Organism: Photobacterium carnosum. Proteins placed by automatic annotation (unreviewed entries).

Sub-pathway: 2-oxobutanoate from L-threonine
Step 1 of 1: threonine ammonia-lyase (EC 4.3.1.19). Genes: ilvA (CIK00_16070, A0A2N4UPB6)
  L-threonine = 2-oxobutanoate + NH4(+) [RHEA:22108]

Sub-pathway: L-isoleucine from 2-oxobutanoate
Step 1 of 4: acetolactate synthase (EC 2.2.1.6). Genes: CIK00_16050 (A0A2N4UP95), CIK00_12685 (A0A2N4UR45), CIK00_12690 (A0A2N4UR48)
  2 pyruvate + H(+) = (2S)-2-acetolactate + CO2 [RHEA:25249]
Step 2 of 4: ketol-acid reductoisomerase (NADP(+)) (EC 1.1.1.86); ketol-acid reductoisomerase [NAD(P)(+)] (EC 1.1.1.383). Genes: ilvC (CIK00_19035, A0A2N4UMN2)
  (2R)-2,3-dihydroxy-3-methylbutanoate + NADP(+) = (2S)-2-acetolactate + NADPH + H(+) [RHEA:22068]
  (2R,3R)-2,3-dihydroxy-3-methylpentanoate + NADP(+) = (S)-2-ethyl-2-hydroxy-3-oxobutanoate + NADPH + H(+) [RHEA:13493]
Step 3 of 4: dihydroxy-acid dehydratase (EC 4.2.1.9). Genes: ilvD (CIK00_16065, A0A2N4UPA5)
  (2R,3R)-2,3-dihydroxy-3-methylpentanoate = (S)-3-methyl-2-oxopentanoate + H2O [RHEA:27694]
  (2R)-2,3-dihydroxy-3-methylbutanoate = 3-methyl-2-oxobutanoate + H2O [RHEA:24809]
Step 4 of 4: branched-chain-amino-acid transaminase (EC 2.6.1.42). Genes: ilvE (CIK00_16060, A0A2N4UP98)
  L-isoleucine + 2-oxoglutarate = (S)-3-methyl-2-oxopentanoate + L-glutamate [RHEA:24801]
  L-valine + 2-oxoglutarate = 3-methyl-2-oxobutanoate + L-glutamate [RHEA:24813]
  L-leucine + 2-oxoglutarate = 4-methyl-2-oxopentanoate + L-glutamate [RHEA:18321]

Pathway: L-isoleucine biosynthesis (amino-acid biosynthesis) in Photobacterium carnosum.
